Trehalose biosynthesis in Micromonospora pisi

Class: Glycan biosynthesis. Proteins placed by automatic annotation (unreviewed entries).

Member: trehalose-phosphatase (EC 3.1.3.12). Genes: BDK92_2855 (A0A495JHZ2)
  alpha,alpha-trehalose 6-phosphate + H2O = alpha,alpha-trehalose + phosphate [RHEA:23420]
Other members. Genes: BDK92_2222 (A0A495JIT9)
